Organism: Strawberry lethal yellows phytoplasma (CPA) str. NZSb11. Proteins placed by automatic annotation (unreviewed entries).

Member: ribonucleoside-diphosphate reductase (EC 1.17.4.1). Genes: nrdE (SLY_0074, R4RL10), nrdF (SLY_0806, R4RQE0)
  a 2'-deoxyribonucleoside 5'-diphosphate + [thioredoxin]-disulfide + H2O = a ribonucleoside 5'-diphosphate + [thioredoxin]-dithiol [RHEA:23252]

Pathway: DNA replication (genetic information processing) in Strawberry lethal yellows phytoplasma (CPA) str. NZSb11.
